Organism: Homo sapiens

Components:
- MAGEB2 (Melanoma-associated antigen B2, UniProt O15479)
- ZNF48 (Zinc finger protein 48, UniProt Q96MX3)

hu.MAP: huMAP3_07192.1
Evidence: machine learning method evidence used in automatic assertion (ECO:0008004)

Complex: Predicted complex MAGEB2-ZNF48
Complex Portal accession: CPX-12460